Fulvivirga lutea S481
=====================

Carbohydrate-active enzymes of this genome, by CAZy family (locus or protein name [GenBank protein]).
Taxonomy ID: 2810512
Lineage: cellular organisms; Bacteria; Pseudomonadati; FCB group; Bacteroidota/Chlorobiota group; Bacteroidota; Cytophagia; Cytophagales; Fulvivirgaceae; Fulvivirga
Glycoside Hydrolases (GH) in 25 proteins; GlycosylTransferases (GT) in 58 proteins; Carbohydrate Esterases (CE) in 3 proteins; Carbohydrate-Binding Modules (CBM) in 9 proteins

GH3 (3): JR347_12530 [QSE99388.1]; JR347_17480 [QSE97352.1]; JR347_02660 [QSE98001.1]
GH13 (3): JR347_11490 (fragment) [QSE96234.1]; JR347_10625 (PulA) [QSE96070.1]; JR347_16260 [QSE97125.1]
GH15 (1): JR347_11350 [QSE96207.1]
GH16 (2): JR347_17940 [QSE97436.1]; JR347_12545 [QSE99390.1]
GH17 (3): JR347_12525 [QSE96429.1]; JR347_12510 [QSE96426.1]; JR347_12515 [QSE96427.1]
GH23 (2): JR347_00170 [QSE97539.1]; JR347_04380 [QSE98322.1]
GH23+CBM50+CBM50 (1): JR347_18245 [QSE97494.1]
GH23+CBM50+CBM50+CBM50 (1): JR347_00690 [QSE97636.1]
GH30 (1): JR347_12520 [QSE96428.1]
GH31 (3): JR347_15560 [QSE96994.1]; JR347_08770 [QSE99165.1]; JR347_11495 [QSE96235.1]
GH57 (1): JR347_08760 [QSE99163.1]
GH113 (1): JR347_12200 [QSE96368.1]
GH149 (1): JR347_12535 [QSE99389.1]
GT1 (2): JR347_13270 [QSE96563.1]; JR347_06190 [QSE98666.1]
GT2 (17): JR347_16600 [QSE97190.1]; JR347_18130 [QSE97472.1]; JR347_01645 [QSE97819.1]; JR347_00950 (fragment) [QSE97686.1]; JR347_10335 [QSE96015.1]; JR347_09775 [QSE95908.1]; JR347_18135 [QSE97473.1]; JR347_04825 [QSE98404.1]; JR347_02705 [QSE99309.1]; JR347_04790 [QSE98397.1]; JR347_16520 [QSE97174.1]; JR347_09390 [QSE99280.1]; JR347_13085 [QSE96529.1]; JR347_16535 [QSE97177.1]; JR347_09780 [QSE95909.1]; JR347_12245 [QSE96377.1]; JR347_04850 [QSE98409.1]
GT2+GT45 (1): JR347_04835 [QSE98406.1]
GT3 (1): JR347_08775 [QSE99166.1]
GT4 (16): JR347_05065 [QSE98450.1]; JR347_04845 [QSE98408.1]; JR347_17485 (BshA) [QSE97353.1]; JR347_17795 [QSE97409.1]; JR347_04795 [QSE98398.1]; JR347_14515 [QSE96796.1]; JR347_08765 [QSE99164.1]; JR347_05035 [QSE98444.1]; JR347_05045 [QSE98446.1]; JR347_12255 [QSE96379.1]; JR347_03690 [QSE98193.1]; JR347_05050 [QSE98447.1]; JR347_14555 [QSE96804.1]; JR347_16570 [QSE97184.1]; JR347_14535 [QSE96800.1]; JR347_16560 [QSE97182.1]
GT4+GT2 (1): JR347_04815 [QSE98402.1]
GT5 (1): JR347_05885 (fragment) [QSE98608.1]
GT9 (2): JR347_12240 [QSE96376.1]; JR347_09985 [QSE95950.1]
GT19 (1): JR347_17130 (LpxB) [QSE97285.1]
GT20 (1): JR347_11345 [QSE96206.1]
GT28 (1): JR347_08145 (MurG) [QSE99043.1]
GT30 (1): JR347_00940 [QSE97684.1]
GT51 (3): JR347_17605 [QSE97375.1]; JR347_16035 (PbpC) [QSE97083.1]; JR347_04500 [QSE98343.1]
GT119 (2): JR347_01545 (RodA) [QSE97800.1]; JR347_08140 [QSE99042.1]
GT121 (1): JR347_04800 [QSE98399.1]
GTnc (5): JR347_13830 [QSE96667.1]; JR347_09885 [QSE95930.1]; JR347_05015 [QSE98440.1]; JR347_16595 [QSE97189.1]; JR347_13260 [QSE96561.1]
CE4 (1): JR347_16525 [QSE97175.1]
CE11 (1): JR347_08420 [QSE99097.1]
CE14 (1): JR347_13375 (Bshb1) [QSE96584.1]
CBM48+GH13 (1): JR347_08755 [QSE99162.1]
CBM50+CBM50+CBM50 (1): JR347_08295 [QSE99073.1]
CBM98+CBM48+GH13 (1): JR347_11530 [QSE96242.1]
CBM102+CBM102+CBM102 (1): JR347_17950 [QSE97438.1]
CBM102+CBMnc+CBMnc (1): JR347_12540 [QSE96430.1]